# Butanoate metabolism - Streptomyces reticuli
KEGG pathway srw00650
Organism: Streptomyces reticuli (Prokaryotes > Bacteria > Actinomycetota > Streptomyces)
Genes are placed on KEGG's reference pathway by orthology. The organism may not use every step.
Class: Metabolism > Carbohydrate metabolism

GABA (gamma-Aminobutyrate) shunt (module M00027, complete in this genome):
1) L-Glutamate => 4-Aminobutanoate. L-Glutamate <=> 4-Aminobutanoate + CO2 (R00261, EC 4.1.1.15). Catalysed by glutamate decarboxylase: gadB (TUE45_04897).
2) 4-Aminobutanoate <=> Succinate semialdehyde. 4-Aminobutanoate + 2-Oxoglutarate <=> Succinate semialdehyde + L-Glutamate (R01648, EC 2.6.1.19). Catalysed by 4-aminobutyrate aminotransferase: davT_2 (TUE45_07025); 4-aminobutyrate aminotransferase / (S)-3-amino-2-methylpropionate transaminase / 5-aminovalerate transaminase: gabT (TUE45_06177).
3) Succinate semialdehyde => Succinate. Succinate semialdehyde + NAD+ + H2O <=> Succinate + NADH + H+ (R00713, EC 1.2.1.16). Catalysed by succinate-semialdehyde dehydrogenase / glutarate-semialdehyde dehydrogenase: gabD1 (TUE45_01595), gabD2 (TUE45_05300). Alternatively: Succinate semialdehyde + NADP+ + H2O <=> Succinate + NADPH + H+ (R00714, EC 1.2.1.16, 1.2.1.79). Catalysed by succinate-semialdehyde dehydrogenase / glutarate-semialdehyde dehydrogenase: gabD1, gabD2.

Ketone body biosynthesis, acetyl-CoA => acetoacetate/3-hydroxybutyrate/acetone (module M00088, partly present):
1) Acetyl-CoA <=> Acetoacetyl-CoA. 2 Acetyl-CoA <=> CoA + Acetoacetyl-CoA (R00238, EC 2.3.1.9). Catalysed by acetyl-CoA C-acetyltransferase: TUE45_00988, thlA (TUE45_04579), fadI_2 (TUE45_05090), TUE45_05876, fadA_3 (TUE45_07273).
2) Acetoacetyl-CoA + Acetyl-CoA => (S)-3-Hydroxy-3-methylglutaryl-CoA. (S)-3-Hydroxy-3-methylglutaryl-CoA + CoA <=> Acetyl-CoA + H2O + Acetoacetyl-CoA (R01978, EC 2.3.3.10). Catalysed by hydroxymethylglutaryl-CoA synthase: pksG (TUE45_pSRc_0223).
3) (S)-3-Hydroxy-3-methylglutaryl-CoA => Acetoacetate + Acetyl-CoA. (S)-3-Hydroxy-3-methylglutaryl-CoA <=> Acetyl-CoA + Acetoacetate (R01360, EC 4.1.3.4). Catalysed by hydroxymethylglutaryl-CoA lyase: yngG (TUE45_03393).
4) Acetoacetate <=> (R)-3-Hydroxybutanoate. (R)-3-Hydroxybutanoate + NAD+ <=> Acetoacetate + NADH + H+ (R01361, EC 1.1.1.30). Catalysed by 3-hydroxybutyrate dehydrogenase: bdhA_2 (TUE45_01371).
5) From the product of step 3: Acetoacetate => Acetone. Reaction R01366. No gene is listed for this step.

Further reactions:
Acetoacetate <=> Acetoacetyl-CoA. Succinyl-CoA + Acetoacetate <=> Succinate + Acetoacetyl-CoA (R00410, EC 2.8.3.5). Catalysed by 3-oxoacid CoA-transferase subunit A: scoA (TUE45_07252); 3-oxoacid CoA-transferase subunit B: scoB (TUE45_07251).
Acetoacetate => Acetoacetyl-CoA. ATP + Acetoacetate + CoA <=> AMP + Diphosphate + Acetoacetyl-CoA (R01357, EC 6.2.1.16). Catalysed by acetoacetyl-CoA synthetase: acsA_1 (TUE45_01792).
Propan-2-ol <=> Acetone. Propan-2-ol + NAD+ <=> Acetone + NADH + H+ (R10703, EC 1.1.1.-). Catalysed by alcohol dehydrogenase: yjmD_1 (TUE45_pSRc_0057), yjmD_2 (TUE45_pSRc_0515), yjmD_3 (TUE45_pSRc_0519).
Succinate <=> Fumarate. Quinone + Succinate <=> Hydroquinone + Fumarate (R02164, EC 1.3.5.1). Catalysed by succinate dehydrogenase flavoprotein subunit: frdA (TUE45_00179), sdhA_1 (TUE45_05398), sdhA_2 (TUE45_05594); succinate dehydrogenase iron-sulfur subunit: frdB (TUE45_00180), sdhB_1 (TUE45_05397), sdhB_2 (TUE45_05593); succinate dehydrogenase cytochrome b subunit: TUE45_00178, TUE45_05400; succinate dehydrogenase membrane anchor subunit: TUE45_05399.
Pyruvate => Acetyl-CoA. Acetyl-CoA + Formate <=> CoA + Pyruvate (R00212, EC 2.3.1.54). Catalysed by formate C-acetyltransferase: pflB (TUE45_pSRc_0081).
Pyruvate => (S)-2-Acetolactate. (S)-2-Acetolactate + CO2 <=> 2 Pyruvate (R00226, EC 2.2.1.6). Catalysed by acetolactate synthase I/II/III large subunit: ilvB (TUE45_03381), ilvB1 (TUE45_06009); acetolactate synthase I/III small subunit: ilvH (TUE45_06010).
Pyruvate => Acetyl-CoA. 2 Reduced ferredoxin + Acetyl-CoA + CO2 + 2 H+ <=> 2 Oxidized ferredoxin + Pyruvate + CoA (R01196, EC 1.2.7.11). Catalysed by 2-oxoglutarate/2-oxoacid ferredoxin oxidoreductase subunit alpha: korA (TUE45_05150); 2-oxoglutarate/2-oxoacid ferredoxin oxidoreductase subunit beta: korB (TUE45_05149).
Butanal => Butanoyl-CoA. Butanal + CoA + NAD+ <=> Butanoyl-CoA + NADH + H+ (R01172, EC 1.2.1.10). Catalysed by acetaldehyde dehydrogenase / alcohol dehydrogenase: adhE_2 (TUE45_pSRc_0077).
Crotonoyl-CoA => Butanoyl-CoA. Butanoyl-CoA + NAD+ <=> Crotonoyl-CoA + NADH + H+ (R01171, EC 1.3.1.44). Catalysed by enoyl-[acyl-carrier protein] reductase / trans-2-enoyl-CoA reductase (NAD+): TUE45_pSRTUE45c_0278 (TUE45_pSRc_0278).
Crotonoyl-CoA <=> (S)-3-Hydroxybutanoyl-CoA. (S)-3-Hydroxybutanoyl-CoA <=> Crotonoyl-CoA + H2O (R03026, EC 4.2.1.17). Catalysed by enoyl-CoA hydratase: echA8_2 (TUE45_05945); 3-hydroxyacyl-CoA dehydrogenase / enoyl-CoA hydratase / 3-hydroxybutyryl-CoA epimerase: fadJ_2 (TUE45_07274).
(S)-3-Hydroxybutanoyl-CoA <=> Acetoacetyl-CoA. (S)-3-Hydroxybutanoyl-CoA + NAD+ <=> Acetoacetyl-CoA + NADH + H+ (R01975, EC 1.1.1.35). Catalysed by 3-hydroxyacyl-CoA dehydrogenase / enoyl-CoA hydratase / 3-hydroxybutyryl-CoA epimerase: fadJ_2.
(S)-3-Hydroxybutanoyl-CoA <=> Acetoacetyl-CoA. (S)-3-Hydroxybutanoyl-CoA + NADP+ <=> Acetoacetyl-CoA + NADPH + H+ (R01976, EC 1.1.1.157). Catalysed by 3-hydroxybutyryl-CoA dehydrogenase: fadB2 (TUE45_02017), paaH (TUE45_03884), mmgB_1 (TUE45_05861), mmgB_2 (TUE45_07077).
(S)-3-Hydroxybutanoyl-CoA <=> (R)-3-Hydroxybutanoyl-CoA (R03276, EC 5.1.2.3). Catalysed by 3-hydroxyacyl-CoA dehydrogenase / enoyl-CoA hydratase / 3-hydroxybutyryl-CoA epimerase: fadJ_2.
Crotonoyl-CoA => Butanoyl-CoA. Butanoyl-CoA + NADP+ <=> Crotonoyl-CoA + NADPH + H+ (R09738, EC 1.3.1.86). Catalysed by crotonyl-CoA reductase: ccr_1 (TUE45_01107), ccr_2 (TUE45_07075).

Modules complete in this genome:
GABA (gamma-Aminobutyrate) shunt (M00027)
